Cysteine Metabolism in Mycobacterium sinense JDM601
Subsystem of EMBL GEMs Mycobacterium sinense JDM601, a genome-scale metabolic model of Mycobacterium sinense JDM601. It holds 8 reactions and 14 genes.
The model file names no subsystems; reactions are grouped by the subsystem or pathway that their identifiers have in BiGG, VMH, KEGG or MetaCyc, so a group may be only a fragment of its pathway.

1. Alanyl aminopeptidase (cys-gly), EC 3.4.13.18
   Cys-Gly + H2O => L-Cysteine + Glycine  (cytosol)
   Genes: WP_013828377.1 or WP_013828626.1

2. Sulfate adenyltransferase, EC 2.7.7.4
   ATP + GTP + H2O + Sulfate => Adenosine 5'-phosphosulfate + GDP + Phosphate + Diphosphate  (cytosol)
   Genes: WP_013827639.1 or (WP_013828221.1 and WP_085975703.1)

3. Adenylyl-sulfate kinase, EC 2.7.1.25
   Adenosine 5'-phosphosulfate + ATP => ADP + H+ + 3'-Phosphoadenylyl sulfate  (cytosol)
   Genes: WP_013828221.1 and WP_085975703.1

4. Phosphoadenylyl-sulfate reductase (thioredoxin), EC 1.8.4.8
   3'-Phosphoadenylyl sulfate + Reduced thioredoxin => 2 H+ + Adenosine 3',5'-bisphosphate + Sulfite + Oxidized thioredoxin  (cytosol)
   Genes: WP_013828454.1 or WP_013831259.1 or WP_041318021.1

5. 3',5'-bisphosphate nucleotidase, EC 3.1.3.7
   H2O + Adenosine 3',5'-bisphosphate => AMP + Phosphate  (cytosol)
   Genes: WP_013828222.1

6. Serine O-acetyltransferase, EC 2.3.1.30
   Acetyl-CoA + L-Serine <=> O-Acetyl-L-serine + CoA  (cytosol)
   Genes: WP_013828604.1 or WP_013829181.1

7. Cysteine synthase, EC 2.5.1.65
   O-Acetyl-L-serine + Hydrogen sulfide => Acetate + L-Cysteine + H+  (cytosol)
   Genes: WP_013828605.1 or WP_013830884.1

8. O-acetyl-L-serine sulfhydrylase, EC 2.5.1.47
   O-Acetyl-L-serine + Thiosulfate => Acetate + S-Sulfo-L-cysteine  (cytosol)
   Genes: WP_085975758.1

Genes: WP_013828221.1, WP_085975703.1, WP_013828377.1, WP_013828626.1, WP_013828222.1, WP_013828605.1, WP_013830884.1, WP_013828454.1, WP_013831259.1, WP_041318021.1, WP_013827639.1, WP_013828604.1, WP_013829181.1, WP_085975758.1